# Citrate cycle (TCA cycle) - Mycobacterium shinjukuense
KEGG pathway mshj00020
Organism: Mycobacterium shinjukuense (Prokaryotes > Bacteria > Actinomycetota > Mycobacterium)
Derived from the reference map by orthology, which does not show that the pathway is active here.
Class: Metabolism > Carbohydrate metabolism

The citrate cycle (TCA cycle, Krebs cycle) is an important aerobic pathway for the final steps of the oxidation of carbohydrates and fatty acids. The cycle starts with acetyl-CoA, the activated form of acetate, derived from glycolysis and pyruvate oxidation for carbohydrates and from beta oxidation of fatty acids. The two-carbon acetyl group in acetyl-CoA is transferred to the four-carbon compound of oxaloacetate to form the six-carbon compound of citrate. In a series of reactions two carbons in citrate are oxidized to CO2 and the reaction pathway supplies NADH for use in the oxidative phosphorylation and other metabolic processes. The pathway also supplies important precursor metabolites including 2-oxoglutarate. At the end of the cycle the remaining four-carbon part is transformed back to oxaloacetate. According to the genome sequence data, many organisms seem to lack genes for the full cycle, but contain genes for specific segments.

Citrate cycle (TCA cycle, Krebs cycle) (module M00009, complete in this genome):
1. Acetyl-CoA + Oxaloacetate <=> Citrate. Citrate + CoA <=> Acetyl-CoA + H2O + Oxaloacetate (R00351, EC 2.3.3.1, 2.3.3.5). Catalysed by citrate synthase: citA (MSHI_00530), gltA2 (MSHI_00580); 2-methylcitrate synthase: prpc (MSHI_03410).
2. Citrate <=> Isocitrate. Citrate <=> cis-Aconitate + H2O (R01325, EC 4.2.1.3). Catalysed by aconitate hydratase A / 2-methylisocitrate dehydratase: acn (MSHI_17340). Then: Isocitrate <=> cis-Aconitate + H2O (R01900, EC 4.2.1.3). Catalysed by aconitate hydratase A / 2-methylisocitrate dehydratase: acn. Alternatively: Citrate <=> Isocitrate (R01324, EC 4.2.1.3). Catalysed by aconitate hydratase A / 2-methylisocitrate dehydratase: acn.
3. Isocitrate => 2-Oxoglutarate. Isocitrate + NADP+ <=> Oxalosuccinate + NADPH + H+ (R01899, EC 1.1.1.42). Catalysed by isocitrate dehydrogenase: icd2 (MSHI_35980). Then: Oxalosuccinate <=> 2-Oxoglutarate + CO2 (R00268, EC 1.1.1.42). Catalysed by isocitrate dehydrogenase: icd2. Alternatively: Isocitrate + NADP+ <=> 2-Oxoglutarate + CO2 + NADPH + H+ (R00267, EC 1.1.1.42). Catalysed by isocitrate dehydrogenase: icd2.
4. 2-Oxoglutarate + Enzyme N6-(lipoyl)lysine => [Dihydrolipoyllysine-residue succinyltransferase] S-succinyldihydrolipoyllysine. 2-Oxoglutarate + Thiamin diphosphate <=> 3-Carboxy-1-hydroxypropyl-ThPP + CO2 (R00621, EC 1.2.4.2). Catalysed by multifunctional 2-oxoglutarate metabolism enzyme: kgd (MSHI_04480). Then: 3-Carboxy-1-hydroxypropyl-ThPP + Enzyme N6-(lipoyl)lysine <=> [Dihydrolipoyllysine-residue succinyltransferase] S-succinyldihydrolipoyllysine + Thiamin diphosphate (R03316, EC 1.2.4.2). Catalysed by multifunctional 2-oxoglutarate metabolism enzyme: kgd. Alternatively: 2-Oxoglutarate + Enzyme N6-(lipoyl)lysine <=> [Dihydrolipoyllysine-residue succinyltransferase] S-succinyldihydrolipoyllysine + CO2 (R01700, EC 1.2.4.2). Catalysed by multifunctional 2-oxoglutarate metabolism enzyme: kgd.
5. [Dihydrolipoyllysine-residue succinyltransferase] S-succinyldihydrolipoyllysine <=> Succinyl-CoA + Enzyme N6-(dihydrolipoyl)lysine. Succinyl-CoA + Enzyme N6-(dihydrolipoyl)lysine <=> CoA + [Dihydrolipoyllysine-residue succinyltransferase] S-succinyldihydrolipoyllysine (R02570, EC 2.3.1.61). Catalysed by multifunctional 2-oxoglutarate metabolism enzyme: kgd.
6. Enzyme N6-(dihydrolipoyl)lysine <=> Enzyme N6-(lipoyl)lysine. Enzyme N6-(dihydrolipoyl)lysine + NAD+ <=> Enzyme N6-(lipoyl)lysine + NADH + H+ (R07618, EC 1.8.1.4). Catalysed by dihydrolipoyl dehydrogenase: lpdC (MSHI_29750).
* Alternative to steps 4-5: 2-Oxoglutarate <=> Succinyl-CoA. 2 Reduced ferredoxin + Succinyl-CoA + CO2 + 2 H+ <=> 2 Oxidized ferredoxin + 2-Oxoglutarate + CoA (R01197, EC 1.2.7.11, 1.2.7.3). Catalysed by 2-oxoglutarate/2-oxoacid ferredoxin oxidoreductase subunit alpha: korA (MSHI_07600); 2-oxoglutarate/2-oxoacid ferredoxin oxidoreductase subunit beta: korB (MSHI_07610).
7. Succinyl-CoA <=> Succinate. ATP + Succinate + CoA <=> ADP + Orthophosphate + Succinyl-CoA (R00405, EC 6.2.1.5). Catalysed by succinyl-CoA synthetase alpha subunit: sucD (MSHI_01420); succinyl-CoA synthetase beta subunit: sucC (MSHI_01410).
8. Succinate <=> Fumarate. Quinone + Succinate <=> Hydroquinone + Fumarate (R02164, EC 1.3.5.1). Catalysed by succinate dehydrogenase flavoprotein subunit: sdhA (MSHI_25680), MSHI_32300; succinate dehydrogenase iron-sulfur subunit: sdhB (MSHI_25690), MSHI_32310; succinate dehydrogenase cytochrome b subunit: sdhC (MSHI_25660); succinate dehydrogenase membrane anchor subunit: sdhD (MSHI_25670); succinate dehydrogenase flavoprotein subunit: frdA (MSHI_16380); succinate dehydrogenase iron-sulfur subunit: MSHI_16370; succinate dehydrogenase subunit C: MSHI_16360; succinate dehydrogenase subunit D: frdD (MSHI_16350).
9. Fumarate <=> (S)-Malate. (S)-Malate <=> Fumarate + H2O (R01082, EC 4.2.1.2). Catalysed by fumarate hydratase, class II: fumC (MSHI_03030).
10. (S)-Malate => Oxaloacetate. (S)-Malate + NAD+ <=> Oxaloacetate + NADH + H+ (R00342, EC 1.1.1.37). Catalysed by malate dehydrogenase: mdh (MSHI_04430). Alternatively: (S)-Malate + Quinone <=> Oxaloacetate + Hydroquinone (R00361, EC 1.1.5.4). Catalysed by malate dehydrogenase (quinone): mqo (MSHI_22020).

Pyruvate oxidation, pyruvate => acetyl-CoA (module M00307, complete in this genome):
1. Pyruvate + Thiamin diphosphate => 2-(alpha-Hydroxyethyl)thiamine diphosphate. Pyruvate + Thiamin diphosphate <=> 2-(alpha-Hydroxyethyl)thiamine diphosphate + CO2 (R00014, EC 1.2.4.1). Catalysed by pyruvate dehydrogenase E1 component subunit alpha: pdhA_1 (MSHI_09690); pyruvate dehydrogenase E1 component subunit beta: MSHI_09680; pyruvate dehydrogenase E1 component: aceE (MSHI_10210).
2. 2-(alpha-Hydroxyethyl)thiamine diphosphate + Enzyme N6-(lipoyl)lysine <=> [Dihydrolipoyllysine-residue acetyltransferase] S-acetyldihydrolipoyllysine + Thiamin diphosphate (R03270, EC 1.2.4.1). Catalysed by pyruvate dehydrogenase E1 component subunit alpha: pdhA_1; pyruvate dehydrogenase E1 component subunit beta: MSHI_09680; pyruvate dehydrogenase E1 component: aceE.
3. [Dihydrolipoyllysine-residue acetyltransferase] S-acetyldihydrolipoyllysine <=> Acetyl-CoA + Enzyme N6-(dihydrolipoyl)lysine. Acetyl-CoA + Enzyme N6-(dihydrolipoyl)lysine <=> CoA + [Dihydrolipoyllysine-residue acetyltransferase] S-acetyldihydrolipoyllysine (R02569, EC 2.3.1.12). Catalysed by pyruvate dehydrogenase E2 component (dihydrolipoyllysine-residue acetyltransferase): MSHI_09670, dlaT (MSHI_10550).
* Alternative to steps 1-3: Pyruvate => Acetyl-CoA. Pyruvate + CoA + NAD+ <=> Acetyl-CoA + CO2 + NADH + H+ (R00209, EC 1.2.1.104). Catalysed by pyruvate dehydrogenase E1 component subunit alpha: pdhA_1; pyruvate dehydrogenase E1 component subunit beta: MSHI_09680; pyruvate dehydrogenase E1 component: aceE; dihydrolipoyl dehydrogenase: lpdC; pyruvate dehydrogenase E2 component (dihydrolipoyllysine-residue acetyltransferase): MSHI_09670, dlaT. Alternatively: 2 Reduced ferredoxin + Acetyl-CoA + CO2 + 2 H+ <=> 2 Oxidized ferredoxin + Pyruvate + CoA (R01196, EC 1.2.7.11). Catalysed by 2-oxoglutarate/2-oxoacid ferredoxin oxidoreductase subunit alpha: korA; 2-oxoglutarate/2-oxoacid ferredoxin oxidoreductase subunit beta: korB.
4. Enzyme N6-(dihydrolipoyl)lysine <=> Enzyme N6-(lipoyl)lysine. Reaction R07618 (lpdC), as in step 6 of module M00009.

Further reactions:
* Oxaloacetate => Phosphoenolpyruvate. GTP + Oxaloacetate <=> GDP + Phosphoenolpyruvate + CO2 (R00431, EC 4.1.1.32). Catalysed by phosphoenolpyruvate carboxykinase (GTP): pckG (MSHI_32650).
* Oxaloacetate => Phosphoenolpyruvate. ITP + Oxaloacetate <=> IDP + Phosphoenolpyruvate + CO2 (R00726, EC 4.1.1.32). Catalysed by phosphoenolpyruvate carboxykinase (GTP): pckG.
* Pyruvate => Oxaloacetate. ATP + Pyruvate + HCO3- <=> ADP + Orthophosphate + Oxaloacetate (R00344, EC 6.4.1.1). Catalysed by pyruvate carboxylase: pca (MSHI_07090).

Modules complete in this genome:
* Citrate cycle, first carbon oxidation, oxaloacetate => 2-oxoglutarate (M00010)
* Citrate cycle, second carbon oxidation, 2-oxoglutarate => oxaloacetate (M00011)
* Gluconeogenesis, oxaloacetate => fructose-6P (M00003)
* Citrate cycle (TCA cycle, Krebs cycle) (M00009)
* Pyruvate oxidation, pyruvate => acetyl-CoA (M00307)
* Methylcitrate cycle (M00982)
